Tropane, piperidine and pyridine alkaloid biosynthesis in cyanobacterium UCYN-A
Subsystem of Path2Models BMID000000141476, a genome-scale metabolic model of cyanobacterium UCYN-A. It holds 2 reactions and 2 genes.
The model assigns no subsystems; reactions are grouped by the KEGG pathway of their KEGG reaction, so a group may be only a fragment of its pathway. Arrows are two-way because the pipeline did not curate directions.

1. L-Phenylalanine:2-oxoglutarate aminotransferase (MNXR32168_i), EC 2.6.1.1, 2.6.1.24, 2.6.1.42, 2.6.1.5, 2.6.1.57, 2.6.1.58, 2.6.1.60, 2.6.1.7, 2.6.1.9
   2-oxoglutarate + L-phenylalanine <-> keto-phenylpyruvate + L-glutamate  (intracellular)
   Genes: UCYN_01480 or MetaCyc_GI71_139_MONOMER

2. L-phenylalanine:pyruvate aminotransferase (MNXR8072_i), EC 2.6.1.58
   pyruvate + L-phenylalanine <-> keto-phenylpyruvate + L-alanine zwitterion  (intracellular)
   Genes: UCYN_01480

Genes: UCYN_01480, MetaCyc_GI71_139_MONOMER